Organism: Drosophila melanogaster
Source: FlyCyc (gene list; steps from MetaCyc) (computationally predicted pathway/genome database)

Reaction steps:
1. ethanol + NAD+ <=> acetaldehyde + NADH + H+ (EC 1.1.1.1)
2. acetaldehyde + H2O + NAD+ => acetate + NADH + 2 H+ (EC 1.2.1.3)
3. coenzyme A + acetate + ATP <=> acetyl-CoA + diphosphate + AMP (EC 6.2.1.1)

Genes (7): Fbp2, Adh, CG18814, Adhr, Aldh, CG31075, AcCoAS

The pathway described above is: oxidative ethanol degradation I

Identifier: PWY66-21
Pathway class: Ethanol Degradation
Expected taxonomic range: Eukaryota; Bacteria; Archaea
Key reactions: alcohol dehydrogenase
References: PMID 12456329, 3519419, 12870777, 12901271, 12065293, 11420176

Summary (from the reference record of this pathway):
This ethanol degradation pathway begins with conversion of ethanol to acetaldehyde by cytosolic alcohol dehydrogenase. The resulting acetaldehyde passes into the mitochondrial compartment where it is converted to acetate (by mitochondrial aldehyde dehydrogenase). Should acetate be activated to acetyl-CoA within the liver, it would not be oxidized by the Krebs cycle because of the prevailing high ratio of NADH + H / NAD+ within the liver mitochondrial matrix. Consequently, acetate leaves the mitochondrial compartment and the hepatocyte to be metabolised by extra-hepatic tissues [Salway04]. Extrahepatic tissues take up acetate where it is converted to acetyl-CoA [PMID 11420176].

Four distinct human ethanol degradation pathways have been described - three oxidative pathways and one nonoxidative pathway. All oxidative pathways mediate the oxidation of ethanol to acetaldehye which is then oxidized to acetate for subsequent extra-hepatic activation to acetyl-CoA [PMID 11420176]. Oxidative pathways are differentiated based on the enzyme/mechanism by which ethanol is oxidized to acetaldehyde. The present pathway utilizes cytoplasmic alcohol dehydrogenase with the other two oxidative pathways utilizing endoplasmic reticulum Microsomal Ethanol Oxidizing System (MEOS) (oxidative ethanol degradation III) and peroxisomal catalase (ethanol degradation IV), respectively. MEOS is also known as Cytochrome P450 2E1. The nonoxidative pathway is less well characterized but produces fatty acid ethyl esters (FAEEs) as primary end products [PMID 12456329].

Oxidative and nonoxidative pathways have been demonstrated in a range of tissues including gastric, pancreatic, hepatic and lung. Inhibition of oxidative ethanol degradation pathways raises both hepatic and pancreatic FAEE levels demonstrating that oxidative and nonoxidative pathways are alternative metabolically linked pathways. Pancreatic ethanol metabolism occurs predominantly by the nonoxidative pathway but oxidative routes to acetaldehyde have also been demonstrated in the pancreas - the cytochrome P450 2E1 and alcohol dehydrogenase pathways [PMID 12870777].

Ethanol metabolism occurs predominantly in the liver and the resulting oxidative metabolite acetaldehyde is thought to play a role in alcohol induced liver injury. Additionally, there is now solid evidence that FAEEs also play a role in alcoholic pancreatitis [PMID 12065293]. Blood and organ levels of FAEEs are raised by ethanol consumption with the highest concentration observed in the pancreas. FAEE generation from ethanol is greater in the pancreas than in any other organ suggesting that the pancreatic pathway contributes to raised blood and organ FAEE levels [PMID 12065293].

Under conditions of acute ethanol consumption, the majority of ethanol is degraded by the hepatic oxidative pathways predominantly the alcohol dehydrogenase mediated pathway. However, under conditions of chronic ethanol consumption, hepatic MEOS activity and nonoxidative pathways are induced and quantitatively make a greater contribution to ethanol catabolism. The stimulatory effect of ethanol on Cytochrome P450 2E1 levels results in increased oxygen consumption, production of excess free radicals and increased metabolism of ethanol, vitamin A and testosterone - the chronic effects of which contribute to depletion of antioxidative activity. Antioxidative deficiency (glutathione, vitamin E, phosphatidylcholine) and excess free radicals are believed to subsequently contribute to the progression of alcoholic liver disease [PMID 12901271].

Polymorphic loci for genes encoding enzymes of ethanol degradation pathways have been identified and resulting variant isoenzymes characterized and found to exhibit distinct kinetic properties. Indeed, genetically determined differences in ethanol metabolism may, in part, account for the variability of individual susceptibility to the physical complications of alcohol abuse [PMID 3519419].
